Protein biosynthesis > ribosome biogenesis > small ribosomal subunit (SSU) > SSU proteome > component RPS18
Oryza brachyantha, MapMan bin assignment (PLAZA 5.0)

Identifier: 17.1.3.1.20
Parent bin: Protein biosynthesis > ribosome biogenesis > small ribosomal subunit (SSU) > SSU proteome

Genes assigned to this bin (2):
- OB03G44060
- OB07G13590
